Organism: Homo sapiens
Evidence: text mining, prediction, high-throughput screens or automatic expansion of pathway diagrams; not curated as such by hand

Text-mined or predicted regulation:
1. Transcription factors without a cited paper, each regulates transcription of [this gene product]: BCL11A, EP300, JUND, MAX, NANOG, POU5F1, RAD21, SP1, TAF7, TCF12 [ENCODE-distal]; CTCF, ESR1, FOXA1, GATA3, STAT1, TFAP2C, VDR [PAZAR, DoRothEA confidence D]; EBF1 [ENCODE-proximal]; EGR1 [ENCODE-distal, PAZAR, DoRothEA confidence D]

Target: MYBPH
Identifier: Q13203
Protein name: Myosin-binding protein H